Organism: Micromonospora violae. Proteins placed by automatic annotation (unreviewed entries).

Sub-pathway: protein N(6)-(lipoyl)lysine from octanoyl-[acyl-carrier-protein]
Step 1 of 2: lipoyl(octanoyl) transferase (EC 2.3.1.181). Genes: lipB (EV382_3462, A0A4Q7UG89)
  octanoyl-[ACP] + L-lysyl-[protein] = N(6)-octanoyl-L-lysyl-[protein] + holo-[ACP] + H(+) [RHEA:17665]
Step 2 of 2: lipoyl synthase (EC 2.8.1.8). Genes: lipA (EV382_3465, A0A4Q7UKS3)
  [[Fe-S] cluster scaffold protein carrying a second [4Fe-4S](2+) cluster] + N(6)-octanoyl-L-lysyl-[protein] + 2 oxidized [2Fe-2S]-[ferredoxin] + 2 S-adenosyl-L-methionine + 4 H(+) = [[Fe-S] cluster scaffold protein] + N(6)-[(R)-dihydrolipoyl]-L-lysyl-[protein] + 4 Fe(3+) + 2 hydrogen sulfide + 2 5'-deoxyadenosine + 2 L-methionine + 2 reduced [2Fe-2S]-[ferredoxin] [RHEA:16585]

Pathway: protein lipoylation via endogenous pathway (protein modification) in Micromonospora violae.
